A KEGG organism pathway
Organism: Hymenobacter sedentarius (Prokaryotes > Bacteria > Bacteroidota > Hymenobacter)
Derived from the reference map by orthology, which does not show that the pathway is active here.

Reactions
* L-Tyrosine => L-Tyrosyl-tRNA(Tyr). ATP + L-Tyrosine + tRNA(Tyr) <=> AMP + Diphosphate + L-Tyrosyl-tRNA(Tyr) (R02918, EC 6.1.1.1). Catalysed by tyrosyl-tRNA synthetase: AUC43_14595.
* L-Alanine => L-Alanyl-tRNA. ATP + L-Alanine + tRNA(Ala) <=> AMP + Diphosphate + L-Alanyl-tRNA (R03038, EC 6.1.1.7). Catalysed by alanyl-tRNA synthetase: AUC43_14220.
* L-Arginine => L-Arginyl-tRNA(Arg). ATP + L-Arginine + tRNA(Arg) <=> AMP + Diphosphate + L-Arginyl-tRNA(Arg) (R03646, EC 6.1.1.19). Catalysed by arginyl-tRNA synthetase: AUC43_11495.
* L-Asparagine => L-Asparaginyl-tRNA(Asn). ATP + L-Asparagine + tRNA(Asn) <=> AMP + Diphosphate + L-Asparaginyl-tRNA(Asn) (R03648, EC 6.1.1.22). Catalysed by asparaginyl-tRNA synthetase: AUC43_07160.
* L-Asparaginyl-tRNA(Asn) => L-Aspartyl-tRNA(Asn). L-Asparaginyl-tRNA(Asn) + L-Glutamate + Orthophosphate + ADP <=> L-Aspartyl-tRNA(Asn) + L-Glutamine + ATP + H2O (R04212, EC 6.3.5.6). Catalysed by aspartyl-tRNA(Asn)/glutamyl-tRNA(Gln) amidotransferase subunit A: gatA (AUC43_05305); aspartyl-tRNA(Asn)/glutamyl-tRNA(Gln) amidotransferase subunit B: gatB (AUC43_14230); aspartyl-tRNA(Asn)/glutamyl-tRNA(Gln) amidotransferase subunit C: AUC43_10355.
* L-Cysteine => L-Cysteinyl-tRNA(Cys). ATP + L-Cysteine + tRNA(Cys) <=> AMP + Diphosphate + L-Cysteinyl-tRNA(Cys) (R03650, EC 6.1.1.16). Catalysed by cysteinyl-tRNA synthetase: AUC43_05390.
* Glutaminyl-tRNA => L-Glutamyl-tRNA(Gln). Glutaminyl-tRNA + L-Glutamate + Orthophosphate + ADP <=> L-Glutamyl-tRNA(Gln) + L-Glutamine + ATP + H2O (R03905, EC 6.3.5.7). Catalysed by aspartyl-tRNA(Asn)/glutamyl-tRNA(Gln) amidotransferase subunit A: gatA; aspartyl-tRNA(Asn)/glutamyl-tRNA(Gln) amidotransferase subunit B: gatB; aspartyl-tRNA(Asn)/glutamyl-tRNA(Gln) amidotransferase subunit C: AUC43_10355.
* Glycine => Glycyl-tRNA(Gly). ATP + Glycine + tRNA(Gly) <=> AMP + Diphosphate + Glycyl-tRNA(Gly) (R03654, EC 6.1.1.14). Catalysed by glycyl-tRNA synthetase: AUC43_04625.
* L-Histidine => L-Histidyl-tRNA(His). ATP + L-Histidine + tRNA(His) <=> AMP + Diphosphate + L-Histidyl-tRNA(His) (R03655, EC 6.1.1.21). Catalysed by histidyl-tRNA synthetase: AUC43_13090.
* L-Isoleucine => L-Isoleucyl-tRNA(Ile). ATP + L-Isoleucine + tRNA(Ile) <=> AMP + Diphosphate + L-Isoleucyl-tRNA(Ile) (R03656, EC 6.1.1.5). Catalysed by isoleucyl-tRNA synthetase: AUC43_04615.
* L-Leucine => L-Leucyl-tRNA. ATP + L-Leucine + tRNA(Leu) <=> AMP + Diphosphate + L-Leucyl-tRNA (R03657, EC 6.1.1.4). Catalysed by leucyl-tRNA synthetase: AUC43_14890.
* L-Lysine => L-Lysyl-tRNA. ATP + L-Lysine + tRNA(Lys) <=> AMP + Diphosphate + L-Lysyl-tRNA (R03658, EC 6.1.1.6). Catalysed by lysyl-tRNA synthetase, class II: AUC43_19375.
* L-Methionine => L-Methionyl-tRNA. ATP + L-Methionine + tRNA(Met) <=> AMP + Diphosphate + L-Methionyl-tRNA (R03659, EC 6.1.1.10). Catalysed by methionyl-tRNA synthetase: AUC43_00320.
* L-Methionyl-tRNA + 10-Formyltetrahydrofolate <=> Tetrahydrofolate + N-Formylmethionyl-tRNA (R03940, EC 2.1.2.9). Catalysed by methionyl-tRNA formyltransferase: AUC43_16850, AUC43_19705, AUC43_19720.
* L-Phenylalanine => L-Phenylalanyl-tRNA(Phe). ATP + L-Phenylalanine + tRNA(Phe) <=> AMP + Diphosphate + L-Phenylalanyl-tRNA(Phe) (R03660, EC 6.1.1.20). Catalysed by phenylalanyl-tRNA synthetase alpha chain: AUC43_06165; phenylalanyl-tRNA synthetase beta chain: AUC43_00950.
* L-Proline => L-Prolyl-tRNA(Pro). ATP + L-Proline + tRNA(Pro) <=> AMP + Diphosphate + L-Prolyl-tRNA(Pro) (R03661, EC 6.1.1.15). Catalysed by prolyl-tRNA synthetase: AUC43_07130.
* L-Serine => L-Seryl-tRNA(Ser). ATP + L-Serine + tRNA(Ser) <=> AMP + Diphosphate + L-Seryl-tRNA(Ser) (R03662, EC 6.1.1.11). Catalysed by seryl-tRNA synthetase: AUC43_09800.
* L-Threonine => L-Threonyl-tRNA(Thr). ATP + L-Threonine + tRNA(Thr) <=> AMP + Diphosphate + L-Threonyl-tRNA(Thr) (R03663, EC 6.1.1.3). Catalysed by threonyl-tRNA synthetase: AUC43_14690.
* L-Tryptophan => L-Tryptophanyl-tRNA(Trp). ATP + L-Tryptophan + tRNA(Trp) <=> AMP + Diphosphate + L-Tryptophanyl-tRNA(Trp) (R03664, EC 6.1.1.2). Catalysed by tryptophanyl-tRNA synthetase: AUC43_11545.
* L-Valine => L-Valyl-tRNA(Val). ATP + L-Valine + tRNA(Val) <=> AMP + Diphosphate + L-Valyl-tRNA(Val) (R03665, EC 6.1.1.9). Catalysed by valyl-tRNA synthetase: AUC43_13395.
* L-Aspartate => L-Aspartyl-tRNA(Asp). tRNA(Asp) + L-Aspartate + ATP <=> L-Aspartyl-tRNA(Asp) + Diphosphate + AMP (R05577, EC 6.1.1.12). Catalysed by aspartyl-tRNA synthetase: AUC43_01590.
* L-Glutamate => L-Glutamyl-tRNA(Glu). tRNA(Glu) + L-Glutamate + ATP <=> L-Glutamyl-tRNA(Glu) + Diphosphate + AMP (R05578, EC 6.1.1.17). Catalysed by glutamyl-tRNA synthetase: AUC43_04305.
* L-Serine => L-Seryl-tRNA(Sec). ATP + L-Serine + tRNA(Sec) <=> AMP + Diphosphate + L-Seryl-tRNA(Sec) (R08218, EC 6.1.1.11). Catalysed by seryl-tRNA synthetase: AUC43_09800.

Other genes on the map
* AUC43_00010: tRNA-Ala [K14218]
* AUC43_11390: tRNA-Ala [K14218]
* AUC43_02750: tRNA-Arg [K14219]
* AUC43_09585: tRNA-Arg [K14219]
* AUC43_13130: tRNA-Arg [K14219]
* AUC43_17780: tRNA-Arg [K14219]
* AUC43_07485: tRNA-Asn [K14220]
* AUC43_15160: tRNA-Asp [K14221]
* AUC43_10775: tRNA-Cys [K14222]
* AUC43_00295: tRNA-Gln [K14223]
* AUC43_18290: tRNA-Glu [K14224]
* AUC43_02480: tRNA-Gly [K14225]
* AUC43_05695: tRNA-Gly [K14225]
* AUC43_07875: tRNA-Gly [K14225]
* AUC43_01780: tRNA-His [K14226]
* AUC43_01715: tRNA-Ile [K14227]
* AUC43_05725: tRNA-Ile [K14227]
* AUC43_11385: tRNA-Ile [K14227]
* AUC43_02475: tRNA-Leu [K14228]
* AUC43_11350: tRNA-Leu [K14228]
* AUC43_16355: tRNA-Leu [K14228]
* AUC43_16660: tRNA-Leu [K14228]
* AUC43_18715: tRNA-Leu [K14228]
* AUC43_19035: tRNA-Lys [K14229]
* AUC43_03080: tRNA-Met [K14230]
* AUC43_14670: tRNA-Met [K14230]
* AUC43_17430: tRNA-Met [K14230]
* AUC43_04070: tRNA-Phe [K14231]
* AUC43_04140: tRNA-Pro [K14232]
* AUC43_04145: tRNA-Pro [K14232]
* AUC43_13125: tRNA-Pro [K14232]
* AUC43_13120: tRNA-Ser [K14233]
* AUC43_16025: tRNA-Ser [K14233]
* AUC43_19260: tRNA-Ser [K14233]
* AUC43_19265: tRNA-Ser [K14233]
* AUC43_03960: tRNA-Thr [K14234]
* AUC43_07880: tRNA-Thr [K14234]
* AUC43_14450: tRNA-Thr [K14234]
* AUC43_07890: tRNA-Trp [K14235]
* AUC43_07870: tRNA-Tyr [K14236]
* AUC43_07235: tRNA-Val [K14237]
* AUC43_07240: tRNA-Val [K14237]
* AUC43_08645: tRNA-Val [K14237]

The pathway described above: Aminoacyl-tRNA biosynthesis - Hymenobacter sedentarius
KEGG pathway hyg00970
Class: Genetic Information Processing > Translation
